L-tryptophan biosynthesis in Treponema saccharophilum DSM 2985

Class: Amino-acid biosynthesis. Proteins placed by automatic annotation (unreviewed entries).

Sub-pathway: L-tryptophan from chorismate
Step 2 of 5: anthranilate phosphoribosyltransferase (EC 2.4.2.18). Genes: trpD (TresaDRAFT_1469, H7EK46)
  N-(5-phospho-beta-D-ribosyl)anthranilate + diphosphate = 5-phospho-alpha-D-ribose 1-diphosphate + anthranilate [RHEA:11768]
Step 4 of 5: indole-3-glycerol-phosphate synthase (EC 4.1.1.48); phosphoribosylanthranilate isomerase (EC 5.3.1.24). Genes: trpF (TresaDRAFT_1467, H7EK44)
  1-(2-carboxyphenylamino)-1-deoxy-D-ribulose 5-phosphate + H(+) = (1S,2R)-1-C-(indol-3-yl)glycerol 3-phosphate + CO2 + H2O [RHEA:23476]
  N-(5-phospho-beta-D-ribosyl)anthranilate = 1-(2-carboxyphenylamino)-1-deoxy-D-ribulose 5-phosphate [RHEA:21540]
Step 5 of 5: tryptophan synthase (EC 4.2.1.20). Genes: trpA (TresaDRAFT_1463, H7EK40), trpB (TresaDRAFT_1464, H7EK41)
  (1S,2R)-1-C-(indol-3-yl)glycerol 3-phosphate + L-serine = D-glyceraldehyde 3-phosphate + L-tryptophan + H2O [RHEA:10532]
